A KEGG organism pathway
Organism: Entamoeba invadens (Eukaryotes > Protists > Amoebozoa > Entamoeba)
The steps and any description are KEGG's general ones. This genome's genes are matched to them by orthology.

[Reactions]
  2-Oxo-3-hydroxy-4-phosphobutanoate <=> O-Phospho-4-hydroxy-L-threonine. O-Phospho-4-hydroxy-L-threonine + 2-Oxoglutarate <=> 2-Oxo-3-hydroxy-4-phosphobutanoate + L-Glutamate (R05085, EC 2.6.1.52). Catalysed by phosphoserine aminotransferase: EIN_083770.
  Pyridoxal => Pyridoxal phosphate. ATP + Pyridoxal <=> ADP + Pyridoxal phosphate (R00174, EC 2.7.1.35). Catalysed by pyridoxine kinase: EIN_230160.
  Pyridoxine => Pyridoxine phosphate. ATP + Pyridoxine <=> ADP + Pyridoxine phosphate (R01909, EC 2.7.1.35). Catalysed by pyridoxine kinase: EIN_230160.
  Pyridoxamine => Pyridoxamine phosphate. ATP + Pyridoxamine <=> ADP + Pyridoxamine phosphate (R02493, EC 2.7.1.35). Catalysed by pyridoxine kinase: EIN_230160.

Name of this pathway: Vitamin B6 metabolism - Entamoeba invadens
KEGG pathway eiv00750
Class: Metabolism > Metabolism of cofactors and vitamins
